Streptomycin biosynthesis - Sphingobacterium oryzagri
KEGG pathway sop00521
Organism: Sphingobacterium oryzagri (Prokaryotes > Bacteria > Bacteroidota > Sphingobacterium)
The steps and any description are KEGG's general ones. This genome's genes are matched to them by orthology.
Only part of this genome's gene assignments is listed here.
Class: Metabolism > Biosynthesis of other secondary metabolites

Streptomycin is an aminocyclitol-aminoglycoside antibiotic produced by Streptomyces griseus. Streptomycin consists of aminocyclitol (streptidine), 6-deoxyhexose (streptose), and N-methyl-L-glucosamine moieties, which are formed by independent biosynthetic pathways. All of the moieties are derived from D-glucose. The streptidine moiety is synthesized via myo-inositol, which is then oxidized at C-1 and transaminated to give scyllo-inosamine. After phosphorylation, the compound is transamidinated by arginine. The same procedure is repeated at the C-3 position. The streptose moiety is made from D-glucose via a dTDP-glucose pathway. The exact biosynthetic route for the N-methyl-L-glucosamine moiety is unknown, though the biosynthetic gene cluster have been proposed.

## dTDP-L-Rha biosynthesis, Glc-1P => dTDP-L-Rha (module M00793, complete in this genome)
Step 1: D-Glucose 1-phosphate => dTDP-glucose. dTTP + D-Glucose 1-phosphate <=> Diphosphate + dTDP-glucose (R02328, EC 2.7.7.24). Catalysed by glucose-1-phosphate thymidylyltransferase: rfbA (PQ465_00970).
Step 2: dTDP-glucose => dTDP-4-oxo-6-deoxy-D-glucose. dTDP-glucose <=> dTDP-4-oxo-6-deoxy-D-glucose + H2O (R06513, EC 4.2.1.46). Catalysed by dTDP-glucose 4,6-dehydratase: rfbB (PQ465_00955).
Step 3: dTDP-4-oxo-6-deoxy-D-glucose <=> dTDP-4-dehydro-beta-L-rhamnose (R06514, EC 5.1.3.13). Catalysed by dTDP-4-dehydrorhamnose 3,5-epimerase: rfbC (PQ465_00960).
Step 4: dTDP-4-dehydro-beta-L-rhamnose => dTDP-L-rhamnose. Reaction R02777.

## Modules complete in this genome
* dTDP-L-Rha biosynthesis, Glc-1P => dTDP-L-Rha (M00793)
